sucrose degradation III (sucrose invertase)

Organism: Zea mays NC358
Source: MaizeGDB_E2P2_NC358 E2P2 pathway table (computationally predicted pathway/genome database)

Identifier: PWY-621
Synonyms: sucrose mobilization
Pathway class: Sucrose Degradation
Part of: superpathway of sucrose and starch metabolism I (non-photosynthetic tissue)
Evidence in the reference record: computational

Summary (from the reference record of this pathway):
In plants, sucrose is cleaved by either invertase or sucrose synthase. Invertase activity is found in the cytoplasm, vacuole, and apoplast, whereas sucrose cleavage by sucrose synthase is only found in the cytoplasm. Hexoses derived from sucrose degradation are used to meet the energy and substrate requirements for plant growth or are used in the synthesis of fructans, starch, and cellulose.

Reaction steps:
1. sucrose + H2O => β-D-fructofuranose + D-glucopyranose (EC 3.2.1.26, 3.2.1.48; 3.2.1.48-RXN)
   enzyme: beta-fructofuranosidase, encoded by Zm00037ab015400, Zm00037ab067390, Zm00037ab067410, Zm00037ab067420, Zm00037ab075680, Zm00037ab084230, Zm00037ab092100, Zm00037ab131640, Zm00037ab140630, Zm00037ab182420, Zm00037ab183090, Zm00037ab190850, Zm00037ab203010, Zm00037ab212030, Zm00037ab231880, Zm00037ab233390, Zm00037ab245870, Zm00037ab246340, Zm00037ab344570, Zm00037ab413580, Zm00037ab426750, Zm00037ab426760, Zm00037ab432150
2. D-glucopyranose + ATP => D-glucopyranose 6-phosphate + ADP + H+ (EC 2.7.1.1, 2.7.1.2; GLUCOKIN-RXN)
   enzyme: hexokinase, encoded by Zm00037ab077110, Zm00037ab121280, Zm00037ab142270, Zm00037ab154530, Zm00037ab155560, Zm00037ab287870, Zm00037ab289430, Zm00037ab297940, Zm00037ab357910, Zm00037ab367450, Zm00037ab386630, Zm00037ab431680
3. α-D-glucose 6-phosphate <=> β-D-fructofuranose 6-phosphate (EC 5.3.1.9; PGLUCISOM-RXN)
   enzyme: glucose-6-phosphate isomerase, encoded by Zm00037ab059370, Zm00037ab101020, Zm00037ab228970, Zm00037ab319660
4. β-D-fructofuranose + ATP => H+ + β-D-fructofuranose 6-phosphate + ADP (EC 2.7.1.4; FRUCTOKINASE-RXN)
   enzyme: fructokinase, encoded by Zm00037ab050410, Zm00037ab145570, Zm00037ab148590, Zm00037ab232990, Zm00037ab264060, Zm00037ab268660, Zm00037ab369790, Zm00037ab376050
   follows step 1

Genes (47): Zm00037ab015400, Zm00037ab067390, Zm00037ab067410, Zm00037ab067420, Zm00037ab075680, Zm00037ab084230, Zm00037ab092100, Zm00037ab131640, Zm00037ab140630, Zm00037ab182420, Zm00037ab183090, Zm00037ab190850, Zm00037ab203010, Zm00037ab212030, Zm00037ab231880, Zm00037ab233390, Zm00037ab245870, Zm00037ab246340, Zm00037ab344570, Zm00037ab413580, Zm00037ab426750, Zm00037ab426760, Zm00037ab432150, Zm00037ab077110, Zm00037ab121280, Zm00037ab142270, Zm00037ab154530, Zm00037ab155560, Zm00037ab287870, Zm00037ab289430, Zm00037ab297940, Zm00037ab357910, Zm00037ab367450, Zm00037ab386630, Zm00037ab431680, Zm00037ab059370, Zm00037ab101020, Zm00037ab228970, Zm00037ab319660, Zm00037ab050410, Zm00037ab145570, Zm00037ab148590, Zm00037ab232990, Zm00037ab264060, Zm00037ab268660, Zm00037ab369790, Zm00037ab376050
